AGORA2 Parabacteroides distasonis ERR2221129: Pyrimidine catabolism
Organism: Parabacteroides distasonis ERR2221129
11 reactions and 7 genes.
Reactions are grouped by the subsystem they have in other AGORA2 strains.

reaction | equation | compartment | EC | gene rule | PMID
DCMP Deaminase | dCMP + H2O + H+ <=> dUMP + Ammonium | cytoplasm | 3.5.4.12 | ERR2221129.contigs.RAST.CDS.3335 | -
5-Nucleotidase (dUMP) | dUMP + H2O => Deoxyuridine + phosphate | cytoplasm | 3.1.3.5, 3.1.3.89 | ERR2221129.contigs.RAST.CDS.3697 or ERR2221129.contigs.RAST.CDS.489 or ERR2221129.contigs.RAST.CDS.2017 | -
Dihydrouracil Dehydrogenase (NADP) | 5,6-dihydrouracil + NADP+ <=> H+ + NADPH + uracil | cytoplasm | 1.3.1.2 | ERR2221129.contigs.RAST.CDS.2566 | -
Dihydrothymin Dehydrogenase (NADP) | 5,6-dihydrothymine + NADP+ <=> H+ + NADPH + Thymine | cytoplasm | 1.3.1.2 | ERR2221129.contigs.RAST.CDS.2566 | -
DUTP Diphosphatase | dUTP + H2O => dUMP + H+ + Diphosphate | cytoplasm | 3.6.1.-, 3.6.1.23, 3.6.1.9 | ERR2221129.contigs.RAST.CDS.4209 | -
5-Nucleotidase (UMP) | H2O + UMP => phosphate + Uridine | cytoplasm | 3.1.3.5 | ERR2221129.contigs.RAST.CDS.489 or ERR2221129.contigs.RAST.CDS.3697 | -
5-Nucleotidase (dCMP) | dCMP + H2O => Deoxycytidine + phosphate | cytoplasm | 3.1.3.5, 3.1.3.89 | ERR2221129.contigs.RAST.CDS.3697 or ERR2221129.contigs.RAST.CDS.489 | -
Deoxycytidine Deaminase | Deoxycytidine + H2O + H+ => Deoxyuridine + Ammonium | cytoplasm | 3.5.4.5 | ERR2221129.contigs.RAST.CDS.4619 | -
5-Nucleotidase (CMP) | CMP + H2O => Cytidine + phosphate | cytoplasm | 3.1.3.5, 3.1.3.91 | ERR2221129.contigs.RAST.CDS.3697 or ERR2221129.contigs.RAST.CDS.489 | -
Cytidine Deaminase | Cytidine + H2O + H+ => Ammonium + Uridine | cytoplasm | 3.5.4.5 | ERR2221129.contigs.RAST.CDS.4619 | -
5-Nucleotidase (dTMP) | dTMP + H2O => phosphate + Thymidine | cytoplasm | 3.1.3.35, 3.1.3.5, 3.1.3.89 | ERR2221129.contigs.RAST.CDS.3697 or ERR2221129.contigs.RAST.CDS.489 | -